Path2Models BMID000000142423: Pentose and glucuronate interconversions
Organism: Candidatus Blochmannia chromaiodes str. 640
1 reaction and 1 gene.
The model assigns no subsystems; reactions are grouped by the KEGG pathway of their KEGG reaction, so a group may be only a fragment of its pathway. Arrows are two-way because the pipeline did not curate directions.

1. D-Ribulose-5-phosphate 3-epimerase, EC 5.1.3.1
   D-xylulose 5-phosphate(2-) ⇌ D-ribulose 5-phosphate(2-)  (intracellular)
   Genes: BCHRO640_606